Protoporphyrin-IX biosynthesis in Gordonia sihwensis NBRC 108236

Class: Porphyrin-containing compound metabolism. Proteins placed by automatic annotation (unreviewed entries).

Sub-pathway: 5-aminolevulinate from L-glutamyl-tRNA(Glu)
Step 1 of 2: glutamyl-tRNA reductase (EC 1.2.1.70). Genes: hemA (GSI01S_01_01160, L7LGG8)
  (S)-4-amino-5-oxopentanoate + tRNA(Glu) + NADP(+) = L-glutamyl-tRNA(Glu) + NADPH + H(+) [RHEA:12344]
Step 2 of 2: glutamate-1-semialdehyde 2,1-aminomutase (EC 5.4.3.8). Genes: hemL (GSI01S_01_01240, L7LEI6)
  (S)-4-amino-5-oxopentanoate = 5-aminolevulinate [RHEA:14265]

Sub-pathway: coproporphyrinogen-III from 5-aminolevulinate
Step 1 of 4: porphobilinogen synthase (EC 4.2.1.24). Genes: hemB (GSI01S_01_01190, L7LEI1)
  2 5-aminolevulinate = porphobilinogen + 2 H2O + H(+) [RHEA:24064]
Step 4 of 4: uroporphyrinogen decarboxylase (EC 4.1.1.37). Genes: hemE (GSI01S_13_01340, L7LJP1)
  uroporphyrinogen III + 4 H(+) = coproporphyrinogen III + 4 CO2 [RHEA:19865]
